Thiamine diphosphate biosynthesis in Planomicrobium soli

Class: Cofactor biosynthesis. Proteins placed by automatic annotation (unreviewed entries).

Sub-pathway: 4-methyl-5-(2-phosphoethyl)-thiazole from 5-(2-hydroxyethyl)-4-methylthiazole
Step 1 of 1: hydroxyethylthiazole kinase (EC 2.7.1.50). Genes: thiM (B0H99_107221, A0A2P8GR03)
  5-(2-hydroxyethyl)-4-methylthiazole + ATP = 4-methyl-5-(2-phosphooxyethyl)-thiazole + ADP + H(+) [RHEA:24212]

Sub-pathway: thiamine phosphate from 4-amino-2-methyl-5-diphosphomethylpyrimidine and 4-methyl-5-(2-phosphoethyl)-thiazole
Step 1 of 1: thiamine phosphate synthase (EC 2.5.1.3). Genes: thiE (B0H99_107223, A0A2P8GR09)
  4-methyl-5-(2-phosphooxyethyl)-thiazole + 4-amino-2-methyl-5-(diphosphooxymethyl)pyrimidine + H(+) = thiamine phosphate + diphosphate [RHEA:22328]
  2-(2-carboxy-4-methylthiazol-5-yl)ethyl phosphate + 4-amino-2-methyl-5-(diphosphooxymethyl)pyrimidine + 2 H(+) = thiamine phosphate + CO2 + diphosphate [RHEA:47848]
  2-[(2R,5Z)-2-carboxy-4-methylthiazol-5(2H)-ylidene]ethyl phosphate + 4-amino-2-methyl-5-(diphosphooxymethyl)pyrimidine + 2 H(+) = thiamine phosphate + CO2 + diphosphate [RHEA:47844]

Not placed at a step:
Member: tRNA uracil 4-sulfurtransferase (EC 2.8.1.4). Genes: thiI (B0H99_11217, A0A2P8GAR3)
  [ThiI sulfur-carrier protein]-S-sulfanyl-L-cysteine + a uridine in tRNA + 2 reduced [2Fe-2S]-[ferredoxin] + ATP + H(+) = [ThiI sulfur-carrier protein]-L-cysteine + a 4-thiouridine in tRNA + 2 oxidized [2Fe-2S]-[ferredoxin] + AMP + diphosphate [RHEA:24176]
  [ThiS sulfur-carrier protein]-C-terminal Gly-Gly-AMP + S-sulfanyl-L-cysteinyl-[cysteine desulfurase] + AH2 = [ThiS sulfur-carrier protein]-C-terminal-Gly-aminoethanethioate + L-cysteinyl-[cysteine desulfurase] + A + AMP + 2 H(+) [RHEA:43340]
Member: aminopyrimidine aminohydrolase (EC 3.5.99.2). Genes: B0H99_107220 (A0A2P8GR12)
  4-amino-5-aminomethyl-2-methylpyrimidine + H2O = 4-amino-5-hydroxymethyl-2-methylpyrimidine + NH4(+) [RHEA:31799]
  thiamine + H2O = 5-(2-hydroxyethyl)-4-methylthiazole + 4-amino-5-hydroxymethyl-2-methylpyrimidine + H(+) [RHEA:17509]
